Organism: Gluconobacter wancherniae NBRC 103581. Proteins placed by automatic annotation (unreviewed entries).

Sub-pathway: D-ribose 5-phosphate from beta-D-ribopyranose
Step 2 of 2: ribokinase (EC 2.7.1.15). Genes: rbsK (GWA01_07600, A0A511AXQ3)
  D-ribose + ATP = D-ribose 5-phosphate + ADP + H(+) [RHEA:13697]

Pathway: D-ribose degradation (carbohydrate metabolism) in Gluconobacter wancherniae NBRC 103581.
